Sulfur metabolism in Anopheles darlingi

Class: Energy metabolism. Proteins placed by automatic annotation (unreviewed entries).

Other members. Genes: ADAC004324 (W5JMG7)
